Organism: Granulicella rosea. Proteins placed by automatic annotation (unreviewed entries).

Sub-pathway: IMP from hypoxanthine
Step 1 of 1: hypoxanthine phosphoribosyltransferase (EC 2.4.2.8). Genes: SAMN05421770_102536 (A0A239HSG3)
  IMP + diphosphate = hypoxanthine + 5-phospho-alpha-D-ribose 1-diphosphate [RHEA:17973]
  GMP + diphosphate = guanine + 5-phospho-alpha-D-ribose 1-diphosphate [RHEA:25424]

Pathway: IMP biosynthesis via salvage pathway (purine metabolism) in Granulicella rosea.
